# Krt20
Organism: Rattus norvegicus (translated from human by orthology)
Identifier: A0A0G2K623

Regulation collected from pathway and interaction resources:
1. Mapkapk2 activates Krt20 [PhosphoSite, RLIMS-P, SIGNOR, dbPTM, iPTMnet; PMID 20724476, 16608857]
2. Prkca acts on Krt20 [PhosphoSite, iPTMnet; PMID 16608857]
3. Bhlha15 (Class A basic helix-loop-helix protein 15) represses transcription of Krt20 [ExTRI, NTNU.Curated; PMID 15024058]
4. Cdx1 induces transcription of Krt20 [ARACNe-GTEx, ExTRI, NTNU.Curated, TRRUST, DoRothEA confidence D; PMID 19188603]
5. E2f4 regulates transcription of Krt20 [HTRIdb; PMID 17531812]
6. Binding partners, no direction known: A6JK76 [HuRI, IntAct; PMID 25416956, 32296183]; Amotl2 [HPRD, SPIKE; PMID 16189514]; Coasy [HPRD, SPIKE; PMID 16189514]; D3ZNY7 [HuRI, IntAct; PMID 25416956, 32296183]; Exoc8 [HPRD, SPIKE; PMID 16189514]; Fxr2 [HPRD, SPIKE; PMID 16189514, 16713569]; Krt20 [HINT, HPRD; PMID 36949045, 16189514]; Krtap10-1 [HuRI, IntAct; PMID 25416956, 32296183]; Krtap10-10l2 [HuRI, IntAct; PMID 25416956, 32296183]; Krtap10-1l1 [HuRI, IntAct; PMID 25416956, 32296183]; Krtap10-8l1 [HuRI, IntAct; PMID 25416956, 32296183]; Krtap10-9 [HuRI, IntAct; PMID 25416956, 32296183]; Nup62 [HuRI, IntAct; PMID 25416956, 32296183]; Plekha5 [SPIKE; PMID 20936779]; Prc1 [HPRD, SPIKE; PMID 16189514]; Prph [HuRI, IntAct; PMID 32296183, 32814053]; Tfip11 [HuRI, IntAct; PMID 21516116, 25416956, 32296183]; Txlna [HuRI, IntAct; PMID 25416956, 32296183]; Vim [HPRD, HuRI, IntAct, SPIKE; PMID 16189514, 25416956, 31515488, 32296183]; Zc2hc1c [HPRD, SPIKE; PMID 16189514]; Zc3h14 [HPRD, SPIKE; PMID 16189514, 17145710]